Glutathione metabolism in Gilliamella apis

Class: Sulfur metabolism. Proteins placed by automatic annotation (unreviewed entries).

Member: glutathione gamma-glutamate hydrolase (EC 3.4.19.13); gamma-glutamyltransferase (EC 2.3.2.2). Genes: ggt (DKK78_04085, A0A2V4DN81)
  glutathione + H2O = L-cysteinylglycine + L-glutamate [RHEA:28807]
  an S-substituted glutathione + H2O = an S-substituted L-cysteinylglycine + L-glutamate [RHEA:59468]
  an N-terminal (5-L-glutamyl)-[peptide] + an alpha-amino acid = 5-L-glutamyl amino acid + an N-terminal L-alpha-aminoacyl-[peptide] [RHEA:23904]
